# RNA processing > organelle machinery > RNA modification > C-to-U RNA editing > PPR-type RNA editing factor activities > RNA editing factor (POCO)

Organism: Solanum lycopersicum
Source: MapMan bin assignment (MapMan store resource 539)

Genes assigned to this bin (1):
- LOC778342 (pentatricopeptide repeat-containing protein)

Identifier: 16.6.2.2.4.20
Parent bin: RNA processing > organelle machinery > RNA modification > C-to-U RNA editing > PPR-type RNA editing factor activities
